Heme O biosynthesis in Sphingomonas glacialis

Class: Porphyrin-containing compound metabolism. Proteins placed by automatic annotation (unreviewed entries).

Sub-pathway: heme O from protoheme
Step 1 of 1: heme o synthase (EC 2.5.1.141). Genes: ctaB (EAH76_13885, A0A502FU04)
  heme b + (2E,6E)-farnesyl diphosphate + H2O = Fe(II)-heme o + diphosphate [RHEA:28070]
